# Nucleotide excision repair - Tessaracoccus lacteus
KEGG pathway tls03420
Organism: Tessaracoccus lacteus (Prokaryotes > Bacteria > Actinomycetota > Tessaracoccus)
Derived from the reference map by orthology, which does not show that the pathway is active here.
Only part of this genome's gene assignments is listed here.
Class: Genetic Information Processing > Replication and repair

[Genes]
ligA (QH948_09340): DNA ligase (NAD+) [K01972; EC 6.5.1.2]
polA (QH948_04735): DNA polymerase I [K02335; EC 2.7.7.7]
QH948_06365: ATP-dependent DNA helicase [K03657; EC 5.6.2.4]
uvrA (QH948_04780): excinuclease ABC subunit A [K03701]
uvrB (QH948_04765): excinuclease ABC subunit B [K03702]
uvrC (QH948_04790): excinuclease ABC subunit C [K03703]
mfd (QH948_11165): transcription-repair coupling factor (superfamily II helicase) [K03723; EC 5.6.2.4]
